cokagem C.okamuranus carotenoid curated: tRNA processing
Organism: Cladosiphon okamuranus
4 reactions and 15 genes.

reaction | equation | compartment | EC | gene rule | PMID
RXN0-4222: RNase BN exoribonuclease | a tRNA precursor with a 5' extension and a long 3' trailer + H2O => a ribonucleoside 5'-monophosphate + a tRNA precursor with a 5' extension | cytosol | - | (g7628.t1) or (g4612.t1) | -
RXN0-6480: ribonuclease | a tRNA precursor with a 5' extension + H2O => an uncharged tRNA + a tRNA fragment | cytosol | - | (g8040.t1) or (g11431.t1) or (g8375.t1) or (g9800.t1) or (g17502.t1) or (g15604.t1) or (g12696.t1) or (g6387.t1) or (g16300.t1) or (g16300.t2) or (g18801.t1) or (g18801.t2) or (g9045.t1) | -
RXN0-6479: polynucleotide phosporylase | a tRNA precursor with a 5' extension and a long 3' trailer + H2O => a tRNA precursor with a 5' extension and a short 3' extension + a nucleoside 5'-monophosphate | cytosol | - | (g7628.t1) or (g4612.t1) | -
3.1.26.5-RXN: ribonuclease | H2O + a tRNA precursor with a 5' extension and a short 3' extension => a tRNA fragment + a tRNA precursor with a short 3' extension | cytosol | - | (g8040.t1) or (g11431.t1) or (g8375.t1) or (g9800.t1) or (g17502.t1) or (g15604.t1) or (g12696.t1) or (g6387.t1) or (g16300.t1) or (g16300.t2) or (g18801.t1) or (g18801.t2) or (g9045.t1) | -